Organism: Nesterenkonia alkaliphila. Proteins placed by automatic annotation (unreviewed entries).

Member: UDP-glucose 4-epimerase (EC 5.1.3.2). Genes: galE (GNZ21_12400, A0A7K1ULD5)
  UDP-alpha-D-glucose = UDP-alpha-D-galactose [RHEA:22168]

Pathway: galactose metabolism (carbohydrate metabolism) in Nesterenkonia alkaliphila.
